Photosynthesis > photophosphorylation > linear electron flow > ferredoxin-NADP reductase (FNR) activity > FNR membrane-tethering > FNR-interacting protein (TIC62)
Oryza sativa ssp. japonica, MapMan bin assignment (PLAZA 5.0)

Identifier: 1.1.5.2.2.2
Parent bin: Photosynthesis > photophosphorylation > linear electron flow > ferredoxin-NADP reductase (FNR) activity > FNR membrane-tethering

Genes assigned to this bin (1):
- LOC4347935 (protein TIC 62, chloroplastic-like)
